A KEGG organism pathway
Organism: Flaviramulus sp. BrNp1-15 (Prokaryotes > Bacteria > Bacteroidota > Flaviramulus)
Genes are placed on KEGG's reference pathway by orthology. The organism may not use every step.

Interactions and regulation (reference wiring, genes placed by orthology)
* Key: -> activation, -| inhibition, => induced expression, =| repressed expression, --- binding, -+- dissociation, ..> indirect effect, -/- lost interaction, ... state change.
* MBM09_06040 [MMAB] -> Cob(II)alamin (binding/association)
* Cobamide coenzyme -> scpA/MBM09_04925 [MUT]
* Cobamide coenzyme --- meaB
* meaB --- scpA/MBM09_04925 [MUT]

Genes
* MBM09_06040: cob(I)yrinic acid a,c-diamide adenosyltransferase [K00798; EC 2.5.1.17]
* meaB (MBM09_11515): methylmalonyl Co-A mutase-associated GTPase MeaB [K07588; EC 3.6.5.-]
* scpA (MBM09_04915): methylmalonyl-CoA mutase [K01847; EC 5.4.99.2]
* MBM09_04925: methylmalonyl-CoA mutase subunit beta [K01847; EC 5.4.99.2]
* metH (MBM09_15365): methionine synthase [K00548; EC 2.1.1.13]
* MBM09_15370: homocysteine S-methyltransferase family protein [K00548; EC 2.1.1.13]

This pathway is Cobalamin transport and metabolism - Flaviramulus sp. BrNp1-15.
KEGG pathway sabu04980
Class: Organismal Systems > Digestive system
